MetaCyc:nitrogen remobilization from senescing leaves in Adiantum capillus-veneris
Subsystem of Model Exported from COBRA Toolbox (emilpaulitz/PCM), a genome-scale metabolic model of Adiantum capillus-veneris. It holds 3 reactions and 3 genes.

1. L-glutamate:ferredoxin oxidoreductase (transaminating) (R00021), EC 1.4.7.1
   alpha-Ketoglutarate, 2-Oxoglutarate + Glutamine + 2 H+, proton + 2 Reduced ferredoxin -> 2 Glutamate + 2 Oxidized ferredoxin  (chloroplast)
   Genes: GLT1

2. acetyl-CoA:oxaloacetate C-acetyltransferase (thioester-hydrolysing) (R00351), EC 2.3.3.1, 2.3.3.3, 2.3.3.5, 2.3.3.16
   H2O, water + [FA0705] CoA 2:0 [Acetyl coenzyme A] + Oxaloacetate -> CoA + H+, proton + Citrate  (chloroplast)

3. citrate hydro-lyase (cis-aconitate-forming) (R01325), EC 4.2.1.3
   Citrate <-> H2O, water + cis-Aconitate  (chloroplast)
   Genes: LOC147422340 or lcl_JABFUD020000027.1_prot_KAI5057521.1_602